tetrahydrofolate salvage from 5,10-methenyltetrahydrofolate

Organism: Capsella grandiflora
Source: CgrandifloraCyc enzyme list, placed on PMN pathways by enzyme name (computationally predicted pathway/genome database)

Identifier: PWY-6613
Synonyms: folic acid salvage; folate salvage; THF salvage
Pathway class: Folate Biosynthesis
Linked pathways: 5,6,7,8-tetrahydrofolate -> folate polyglutamylation
Evidence in the reference record: experimental

Summary (from the reference record of this pathway):
General Background

Tetrahydrofolate (vitamin B9) and its derivatives, commonly termed folates, are essential cofactors that facilitate the transfer of one-carbon units from donor molecules into important biosynthetic pathways leading to methionine, purine, and pyrimidine biosynthesis. Folates also mediate the interconversion of serine and glycine, play a role in histidine catabolism [PMID 11001804], and in plants are also involved in photorespiration, amino acid metabolism and chloroplastic protein biosynthesis [PMID 11960743] [PMID 12644692].

Folates are abundant in green leaves, and folic acid was initially isolated from a large amount (four tons) of spinach leaves. The name folate is derived from the Latin folium (leaf) [PMID 3067148].

Folates are modified by the addition of glutamate moieties conjugated one to another via a series of γ-glutamyl links to form an oligo-γ-glutamyl tail. The polyglutamylated forms are usually preferred by the enzymes that use folates since the turnover rate of those compounds is markedly increased [PMID 9190084]. In addition, in eukaryotic cells the glutamylated forms of folate facilitate the retention of the vitamin within the cell and its subcellular compartments [PMID 1916088].

tetrahydropteroyl mono-L-glutamate (H4PteGlu1) is merely the parent structure of this large family of coenzymes. Members of the family differ in the oxidation state of the pteridine ring, the character of the one-carbon substituent at the N5 and N10 positions (see folate transformations I), and the number of conjugated glutamate residues (see folate polyglutamylation).

About This Pathway

While plants and many microorganisms can synthesize folate coenzymes by the de novo synthesis pathway (see superpathway of tetrahydrofolate biosynthesis), many of them are also capable of salvaging folate from different varieties, such as the 5,10-methenyl form, or the 5- or 10-formyl forms. This pathway describes the conversion of pre-existing 5,10-methylene-tetrahydrofolate and N10-formyl-tetrahydrofolate to tetrahydrofolate.

As vertebrates are not able to synthesize folate in vivo, they are absolutely dependent on nutritional sources, making folate a vitamin. Food folates exist mainly as the polyglutamylated forms N5-methyl-tetrahydrofolate and N10-formyl-tetrahydrofolate (formyl-H4PteGlun) [PMID 405403]. The polyglutamyl folates are first hydrolyzed to monoglutamate forms by γ-glutamyl hydrolase, and subsequently metabolized into N5-methyl-tetrahydropteroyl mono-L-glutamate. More about that process is found at the pathway glutamate removal from folates.

Insufficient supply of the vitamin in vertebrates leads to anemia in adults, and has been shown to cause neural tube malformation in human embryos [PMID 11744531]. In addition, folate defficiency has been linked to a number of other birth defects, several types of cancer, dementia, affective disorders, Down's syndrom, and serious conditions affecting pregnancy outcome (for a review, see [PMID 11001804]).

Reactions in order:
1. a 5,10-methenyltetrahydrofolate + H2O <=> an N10-formyltetrahydrofolate + H+ (EC 3.5.4.9; METHENYLTHFCYCLOHYDRO-RXN)
   enzyme: methenyltetrahydrofolate cyclohydrolase, encoded by Cagra.6594s0001, Cagra.6594s0002, Cagra.2692s0024, Cagra.4456s0001, Cagra.0430s0059
2. an N10-formyltetrahydrofolate + N1-(5-phospho-β-D-ribosyl)glycinamide => a tetrahydrofolate + N2-formyl-N1-(5-phospho-β-D-ribosyl)glycinamide + H+ (EC 2.1.2.2; GART-RXN)
   enzyme: phosphoribosylglycinamide formyltransferase, encoded by Cagra.1508s0073

Genes (6): Cagra.6594s0001, Cagra.6594s0002, Cagra.2692s0024, Cagra.4456s0001, Cagra.0430s0059, Cagra.1508s0073
